One subsystem of AGORA2 Brachyspira aalborgi PC3517II, a genome-scale metabolic model of Brachyspira aalborgi PC3517II, version 2.01: 9 reactions and 15 genes.

reaction | equation | compartment | EC | gene rule | PMID
Carbamoyl-Phosphate Synthase (Glutamine-Hydrolysing) | 2 ATP + L-glutamine + H2O + Bicarbonate → 2 ADP + Carbamoyl phosphate + L-glutamate + 2 H+ + phosphate | cytosol | 6.3.5.5 | Brachyspira_aalborgi_PC3517II__.RAST.CDS.487 and Brachyspira_aalborgi_PC3517II__.RAST.CDS.486 | -
aspartate carbamoyltransferase | L-aspartate + Carbamoyl phosphate → N-Carbamoyl-L-aspartate + H+ + phosphate | cytosol | 2.1.3.2 | Brachyspira_aalborgi_PC3517II__.RAST.CDS.365 | -
Dihydroorotase | (S)-dihydroorotate + H2O ⇌ N-Carbamoyl-L-aspartate + H+ | cytosol | 3.5.2.3 | Brachyspira_aalborgi_PC3517II__.RAST.CDS.366 | -
CTP Synthase (Glutamine) | ATP + L-glutamine + H2O + UTP → ADP + CTP + L-glutamate + 2 H+ + phosphate | cytosol | 6.3.4.2 | Brachyspira_aalborgi_PC3517II__.RAST.CDS.33 | -
dihydoorotic acid dehydrogenase (quinone8) | (S)-dihydroorotate + Ubiquinone-8 → Orotate + Ubiquinol-8 | cytosol | 1.3.5.2 | Brachyspira_aalborgi_PC3517II__.RAST.CDS.236 and Brachyspira_aalborgi_PC3517II__.RAST.CDS.235 | -
Orotidine-5-phosphate pyrophosphate phosphoribosyltransferase | Orotate + 5-Phospho-alpha-D-ribose 1-diphosphate → Orotidine 5-phosphate + Diphosphate | cytosol | 2.4.2.10 | - | -
Orotidine-5-Phosphate Decarboxylase | H+ + Orotidine 5-phosphate → CO2 + UMP | cytosol | 4.1.1.23 | Brachyspira_aalborgi_PC3517II__.RAST.CDS.237 | -
dihydroorotic acid (menaquinone-8) | (S)-dihydroorotate + Menaquinone 8 → Menaquinol 8 + Orotate | cytosol | 1.3.5.2 | Brachyspira_aalborgi_PC3517II__.RAST.CDS.236 and Brachyspira_aalborgi_PC3517II__.RAST.CDS.235 | -
yUMP synthetase | alpha-D-Ribose 5-phosphate + uracil ⇌ H2O + Pseudouridine 5-phosphate | cytosol | 4.2.1.70 | (Brachyspira_aalborgi_PC3517II__.RAST.CDS.2379 and Brachyspira_aalborgi_PC3517II__.RAST.CDS.134) or (unknown gene and (Brachyspira_aalborgi_PC3517II__.RAST.CDS.1799 or Brachyspira_aalborgi_PC3517II__.RAST.CDS.348 or Brachyspira_aalborgi_PC3517II__.RAST.CDS.209 or Brachyspira_aalborgi_PC3517II__.RAST.CDS.2511) and unknown genes and Brachyspira_aalborgi_PC3517II__.RAST.CDS.867 and unknown gene) | -

Genes: Brachyspira_aalborgi_PC3517II__.RAST.CDS.365, Brachyspira_aalborgi_PC3517II__.RAST.CDS.487, Brachyspira_aalborgi_PC3517II__.RAST.CDS.486, Brachyspira_aalborgi_PC3517II__.RAST.CDS.33, Brachyspira_aalborgi_PC3517II__.RAST.CDS.236, Brachyspira_aalborgi_PC3517II__.RAST.CDS.235, Brachyspira_aalborgi_PC3517II__.RAST.CDS.366, Brachyspira_aalborgi_PC3517II__.RAST.CDS.237, Brachyspira_aalborgi_PC3517II__.RAST.CDS.2379, Brachyspira_aalborgi_PC3517II__.RAST.CDS.134, Brachyspira_aalborgi_PC3517II__.RAST.CDS.1799, Brachyspira_aalborgi_PC3517II__.RAST.CDS.348, Brachyspira_aalborgi_PC3517II__.RAST.CDS.209, Brachyspira_aalborgi_PC3517II__.RAST.CDS.2511, Brachyspira_aalborgi_PC3517II__.RAST.CDS.867

Subsystem: Pyrimidine synthesis